biotin-carboxyl carrier protein assembly

Organism: Zea mays CML228
Source: MaizeGDB_E2P2_CML228 E2P2 pathway table (computationally predicted pathway/genome database)

Reaction steps:
1. a [biotin carboxyl-carrier protein]-L-lysine + biotin + ATP => diphosphate + AMP + a [biotin carboxyl-carrier protein]-N6-biotinyl-L-lysine + H+ (EC 6.3.4.15; BIOTINLIG-RXN)
   enzyme: biotin--[biotin carboxyl-carrier protein] ligase, encoded by Zm00022ab235880
2. 2 [biotin carboxyl-carrier protein]-N6-biotinyl-L-lysine => a [biotin carboxyl-carrier-protein dimer]-N6-biotinyl-L-lysine (RXN-7101; spontaneous)
3. a [biotin carboxyl-carrier-protein dimer]-N6-biotinyl-L-lysine + hydrogen carbonate + ATP => phosphate + a [carboxyl-carrier protein dimer]-N6-carboxybiotinyl-L-lysine + ADP + H+ (EC 6.3.4.14; BIOTIN-CARBOXYL-RXN)
   enzyme: biotin carboxylase, encoded by Zm00022ab087180, Zm00022ab227310, Zm00022ab425870
   follows step 4
4. acetyl-CoA + a [carboxyl-carrier protein dimer]-N6-carboxybiotinyl-L-lysine => malonyl-CoA + a [biotin carboxyl-carrier-protein dimer]-N6-biotinyl-L-lysine (EC 2.1.3.15; RXN0-5055)
   no enzyme is linked to this step in the database

Genes (4): Zm00022ab235880, Zm00022ab087180, Zm00022ab227310, Zm00022ab425870

Identifier: PWY0-1264
Synonyms: BCCP assembly; [biotin-carboxyl carrier protein]
Pathway class: Generation of Precursor Metabolites and Energy
Linked pathways: acetyl-CoA -> pyruvate decarboxylation to acetyl CoA; malonyl-CoA -> fatty acid biosynthesis initiation I
Evidence in the reference record: experimental

Summary (from the reference record of this pathway):
General Background Biotin-dependent carboxylases constitute a group of enzymes with many common features in structure and mechanism. These enzymes have been identified in prokaryotic and eukaryotic organisms. Some members of this family include acetyl-CoA carboxylase, propionyl-CoA carboxylase, pyruvate decarboxylase and the Propionibacterium freudenreichii transcarboxylase [PMID 8366018]. These enzymes are involved in various metabolic reactions such as lipogenesis, gluconeogenesis, and amino acid metabolism. Another group of bioin-dependent enzymes are the decarboxylases mediating sodium transport [PMID 2896195] (for an example, see biotin-dependent malonate decarboxylase from Malonomonas rubra). The different biotin-dependent enzymes have different architectures in different organisms. For example, eukaryotic acetyl-CoA carboxylases contain three functional modules in one large polypeptide (biotin carboxylase/biotin-carboxyl-carrier protein/carboxyltransferase), eukaryotic propionyl-CoA-carboxylases and bifunctional acetyl/propionyl-CoA carboxylases of Mycobacteria are composed of a coupled biotin carboxylase/biotin-carboxyl-carrier protein polypeptide and separate carboxyltransferase proteins, while all the subunits of Escherichia coli acetyl-CoA carboxylase exist as single proteins [PMID 8102604, 7909542, 8772169]. About This Pathway The enzyme acetyl-CoA carboxylase is one of the key enzymes in the biosynthesis of fatty acids (see superpathway of fatty acid biosynthesis initiation (E. coli)). The Escherichia coli K-12 enzyme complex is composed of two catalytic units and one carrier protein, encoded by four different genes. The catalytic units are biotin carboxylase (BC), a homodimer encoded by the accC gene, and acetyl-CoA carboxylase (ACCT), an α2β2 tetramer, encoded by the accA and accD genes. The carrier protein is the biotin carboxyl carrier protein (BCCP), a homodimer encoded by the accB gene. The BCCP monomer is biotinylated by the enzyme biotin-[acetyl-CoA-carboxylase] ligase. Following dimerization of the biotinylated monomers, biotin carboxylase (BC) catalyzes the addition of CO2 to the carrier protein dimer, forming a carboxylated-biotinylated [BCCP dimer] (carboxy-BCCP). a carboxylated-biotinylated [BCCP dimer] in turn is the substrate for ACCT, which transfers the carboxy group to acetyl-CoA, resulting in the formation of malonyl-CoA and the regeneration of biotin carboxyl carrier protein (dimer). Both biotinylation and carboxylation of the carrier protein require ATP, while the last step, transfer of the carboxy group to acetyl-CoA, does not [PMID 15749055]. The pathway has been summarized by the EC reaction 6.4.1.2, as follows: ATP + acetyl-CoA + hydrogencarbonate → malonyl-CoA + ADP + phosphate + H+
